Amino acid metabolism > degradation > branched-chain amino acid > isoleucine
Aquilegia oxysepala, MapMan bin assignment (PLAZA 5.0)

Identifier: 4.2.7.7
Parent bin: Amino acid metabolism > degradation > branched-chain amino acid
Child terms with annotated genes: Amino acid metabolism > degradation > branched-chain amino acid > isoleucine > 3-hydroxypropionate dehydrogenase (1)

Amino acid metabolism > degradation > branched-chain amino acid > isoleucine > 3-hydroxypropionate dehydrogenase (1):
Aqoxy1G01588
